Pathway: Pentose and glucuronate interconversions - Prosthecochloris sp. GSB1
KEGG pathway pros00040
Organism: Prosthecochloris sp. GSB1 (Prokaryotes > Bacteria > Chlorobiota > Prosthecochloris)
Genes are placed on KEGG's reference pathway by orthology. The organism may not use every step.
Class: Metabolism > Carbohydrate metabolism

Reactions
* UDP-glucose <=> UDP-glucuronate. UDP-glucose + H2O + 2 NAD+ <=> UDP-glucuronate + 2 NADH + 2 H+ (R00286, EC 1.1.1.22). Catalysed by UDPglucose 6-dehydrogenase: CHL67_06365.
* D-Ribulose 5-phosphate <=> D-Xylulose 5-phosphate (R01529, EC 5.1.3.1). Catalysed by ribulose-phosphate 3-epimerase: CHL67_09230.

Compounds on the reference map, across all species
Pyruvate; 2-Oxoglutarate; UDP-glucose; D-Glucose 1-phosphate; Glycerone phosphate; Glycerol; UDP-glucuronate; D-Xylose; D-Glucuronate; D-Ribulose 5-phosphate; 2-Dehydro-3-deoxy-D-gluconate; D-Arabinose; D-Xylulose 5-phosphate; L-Arabinose; Glycolaldehyde; D-Ribulose; D-Xylulose; L-Xylulose; D-Galacturonate; Xylitol; 2,5-Dioxopentanoate; Pectate; Ribitol; D-Lyxose; D-Xylonate; L-Ribulose; D-Mannonate; L-Arabitol; D-Tagaturonate; 3-Dehydro-L-gulonate; Pectin; CDP-ribitol; L-Gulonate; D-Altronate; D-Fructuronate; D-Ribitol 5-phosphate; L-Ribulose 5-phosphate; L-Lyxose; D-Arabitol; D-Xylonolactone; Digalacturonate; L-Glyceraldehyde; D-Xylono-1,4-lactone; beta-D-Glucuronoside; L-Xylulose 5-phosphate; 2-Dehydro-3-deoxy-D-xylonate; 5-Dehydro-4-deoxy-D-glucuronate; (4S)-4,6-Dihydroxy-2,5-dioxohexanoate; (4R,5S)-4,5,6-Trihydroxy-2,3-dioxohexanoate; D-Glucuronate 1-phosphate; L-Xylonate; L-Lyxonate; 4-(4-Deoxy-alpha-D-gluc-4-enuronosyl)-D-galacturonate; L-Xylulose 1-phosphate; 3-Dehydro-L-gulonate 6-phosphate; L-Galactonate; 2-Dehydro-3-deoxy-L-galactonate; 3,6-Anhydro-alpha-L-galactopyranose; 3,6-Anhydro-L-galactonate; D-Ribulose 1-phosphate; 4-Deoxy-L-threo-hex-4-enopyranuronate

Related pathways
* Glycolysis / Gluconeogenesis; Citrate cycle (TCA cycle); Pentose phosphate pathway; Galactose metabolism; Ascorbate and aldarate metabolism; Amino sugar and nucleotide sugar metabolism; Glycerolipid metabolism; Inositol phosphate metabolism; Riboflavin metabolism
